A KEGG organism pathway
Organism: Piliocolobus tephrosceles (Ugandan red Colobus) (Eukaryotes > Animals > Mammals > Primates)
Genes are placed on KEGG's reference pathway by orthology. The organism may not use every step.

[Interactions and regulation (reference wiring, genes placed by orthology)]
- 4-Aminobutanoate activates GABRA5 group (GABRA5, GABRA3, GABRA6, GABRA1, GABRA2, GABRA4, GABRB3, GABRB2, GABRB1, GABRG3, GABRG1, GABRG2, GABRD, GABRE, GABRQ, GABRP, GABRR1, GABRR2, GABRR3) and GABBR1/GABBR2.
- GABBR1/GABBR2 activates GNAI1 group (GNAI1, GNAI2, GNAI3, GNAO1, GNB1, GNB2, GNB3, GNB4, GNB5, GNG2, GNG3, GNG4, GNG5, GNG7, GNG10, GNG12, GNG13, GNGT2, 111551379 [GNG11], 111552373 [GNG11]).
- GNAI1 group activates KCNJ6.
- Morphine sulfate (USP)/Morphine hydrochloride hydrate (JP19)/Morphine (BAN) activates OPRM1.
- OPRM1 activates GNAI1 group.
- GNAI1 group activates KCNJ3 group (KCNJ3, KCNJ6, KCNJ9, KCNJ5).
- GNAI1 group inhibits ADCY2 group (ADCY2, ADCY3, ADCY4, ADCY5, ADCY6, ADCY7, ADCY8, ADCY9) and CACNA1A/CACNA1B.
- ADCY2 group activates 3',5'-Cyclic AMP.
- 3',5'-Cyclic AMP activates PRKACA/PRKACB/PRKACG.
- GRK2 group (GRK2, GRK3, GRK6, GRK4, GRK5) activates OPRM1 by phosphorylation.
- OPRM1 activates GNAS/111555638 [GNAS].
- GNAI1 group activates ADCY2 group.
- PRKACA/PRKACB/PRKACG activates GNAI1 group by phosphorylation.
- GNAS/111555638 [GNAS] activates ADCY2 group.
- Dopamine activates DRD1.
- DRD1 activates GNAS/111555638 [GNAS].
- ARRB2/ARRB1 binds OPRM1.
- PRKCA/PRKCB/PRKCG activates ADCY2 group.
- PRKCA/PRKCB/PRKCG activates GNAI1 group by phosphorylation.
- Adenosine activates ADORA1.

[Genes]
- GRK2 (111522233): beta-adrenergic receptor kinase 1 [K00910; EC 2.7.11.15]
- GRK3 (111525328): beta-adrenergic receptor kinase 2 isoform X1 [K00910; EC 2.7.11.15]
- PRKCA (111542503): protein kinase C alpha type isoform X1 [K02677; EC 2.7.11.13]
- DRD1 (111521576): D(1A) dopamine receptor [K04144]
- OPRM1 (111538607): mu-type opioid receptor [K04215]
- ADORA1 (111522788): adenosine receptor A1 [K04265]
- CACNA1A (111523866): voltage-dependent P/Q-type calcium channel subunit alpha-1A isoform X1 [K04344]
- PRKACA (111523821): LOW QUALITY PROTEIN: cAMP-dependent protein kinase catalytic subunit alpha [K04345; EC 2.7.11.11]
- PRKACB (111540404): cAMP-dependent protein kinase catalytic subunit beta isoform X1 [K04345; EC 2.7.11.11]
- PRKACG (111543418): cAMP-dependent protein kinase catalytic subunit gamma isoform X1 [K04345; EC 2.7.11.11]
- GNG12 (111541090): guanine nucleotide-binding protein G(I)/G(S)/G(O) subunit gamma-12 [K04347]
- ARRB2 (111521236): beta-arrestin-2 isoform X1 [K04439]
- ARRB1 (111540828): beta-arrestin-1 isoform X1 [K04439]
- GNAO1 (111541259): guanine nucleotide-binding protein G(o) subunit alpha isoform X1 [K04534]
- GNB1 (111544570): guanine nucleotide-binding protein G(I)/G(S)/G(T) subunit beta-1 [K04536]
- GNB2 (111530203): guanine nucleotide-binding protein G(I)/G(S)/G(T) subunit beta-2 [K04537]
- GNB4 (111521415): guanine nucleotide-binding protein subunit beta-4 [K04538]
- GNB5 (111552767): guanine nucleotide-binding protein subunit beta-5 isoform X1 [K04539]
- GNG3 (111522414): guanine nucleotide-binding protein G(I)/G(S)/G(O) subunit gamma-3 [K04540]
- GNG4 (113224997): guanine nucleotide-binding protein G(I)/G(S)/G(O) subunit gamma-4 [K04541]
- GNG5 (111540329): guanine nucleotide-binding protein G(I)/G(S)/G(O) subunit gamma-5 [K04542]
- GNG7 (111534550): guanine nucleotide-binding protein G(I)/G(S)/G(O) subunit gamma-7 [K04543]
- GNG10 (111535694): guanine nucleotide-binding protein G(I)/G(S)/G(O) subunit gamma-10 [K04545]
- 111551379: guanine nucleotide-binding protein G(I)/G(S)/G(O) subunit gamma-11 [K04546]
- 111552373: guanine nucleotide-binding protein G(I)/G(S)/G(O) subunit gamma-11 [K04546]
- GNG13 (111524122): guanine nucleotide-binding protein G(I)/G(S)/G(O) subunit gamma-13 [K04547]
- GNGT2 (111537549): guanine nucleotide-binding protein G(I)/G(S)/G(O) subunit gamma-T2 [K04549]
- GABBR1 (111525923): gamma-aminobutyric acid type B receptor [K04615]
- GABBR2 (111536524): gamma-aminobutyric acid type B receptor [K04615]
- GNAI1 (111552452): guanine nucleotide-binding protein G(i) subunit alpha-1 [K04630]
- GNAI2 (111555442): guanine nucleotide-binding protein G(i) subunit alpha-2 [K04630]
- GNAI3 (111556065): guanine nucleotide-binding protein G(i) subunit alpha [K04630]
- GNAS (111555637): guanine nucleotide-binding protein G(s) subunit alpha isoform X6 [K04632]
- 111555638: neuroendocrine secretory protein 55 [K04632]
- CACNA1B (111553106): voltage-dependent N-type calcium channel subunit alpha-1B isoform X1 [K04849]
- KCNJ3 (111546194): G protein-activated inward rectifier potassium channel 1 isoform X1 [K04997]
- KCNJ5 (111540328): G protein-activated inward rectifier potassium channel 4 isoform X1 [K04999]
- KCNJ6 (111524327): G protein-activated inward rectifier potassium channel 2 [K05000]
- KCNJ9 (111543865): G protein-activated inward rectifier potassium channel 3 [K05002]
- GABRA5 (111525116): gamma-aminobutyric acid receptor subunit alpha-5 [K05175]
- GABRA3 (111536014): gamma-aminobutyric acid receptor subunit alpha-3 [K05175]
- GABRA6 (111547128): gamma-aminobutyric acid receptor subunit alpha-6 isoform X2 [K05175]
- GABRA1 (111547189): gamma-aminobutyric acid receptor subunit alpha-1 [K05175]
- GABRA2 (111550846): gamma-aminobutyric acid receptor subunit alpha-2 isoform X1 [K05175]
- GABRA4 (111550897): gamma-aminobutyric acid receptor subunit alpha-4 isoform X1 [K05175]
- GABRB3 (111525125): gamma-aminobutyric acid receptor subunit beta-3 [K05181]
- GABRB2 (111547132): gamma-aminobutyric acid receptor subunit beta-2 isoform X1 [K05181]
- GABRB1 (111550895): gamma-aminobutyric acid receptor subunit beta-1 isoform X1 [K05181]
- GABRD (111544667): gamma-aminobutyric acid receptor subunit delta [K05184]
- GABRE (111536006): gamma-aminobutyric acid receptor subunit epsilon [K05185]
- GABRG3 (111525119): gamma-aminobutyric acid receptor subunit gamma-3 [K05186]
- GABRG1 (111530941): gamma-aminobutyric acid receptor subunit gamma-1 isoform X1 [K05186]
- GABRG2 (111547190): gamma-aminobutyric acid receptor subunit gamma-2 isoform X1 [K05186]
- GABRP (111547129): gamma-aminobutyric acid receptor subunit pi [K05189]
- GABRR1 (111538073): gamma-aminobutyric acid receptor subunit rho-1 isoform X1 [K05190]
- GABRR2 (111538074): gamma-aminobutyric acid receptor subunit rho-2 [K05190]
- GABRR3 (111545154): gamma-aminobutyric acid receptor subunit rho-3 [K05190]
- GABRQ (111536002): gamma-aminobutyric acid receptor subunit theta [K05192]
- GNB3 (111555925): guanine nucleotide-binding protein G(I)/G(S)/G(T) subunit beta-3 [K07825]
- GNG2 (111549428): guanine nucleotide-binding protein G(I)/G(S)/G(O) subunit gamma-2 [K07826]
- ADCY2 (111546755): adenylate cyclase type 2 [K08042; EC 4.6.1.1]
- ADCY3 (111554419): adenylate cyclase type 3 isoform X1 [K08043; EC 4.6.1.1]
- ADCY4 (111552878): adenylate cyclase type 4 isoform X1 [K08044; EC 4.6.1.1]
- ADCY5 (111544335): adenylate cyclase type 5 [K08045; EC 4.6.1.1]
- ADCY6 (111542054): adenylate cyclase type 6 isoform X1 [K08046; EC 4.6.1.1]
- ADCY7 (111541238): adenylate cyclase type 7 isoform X1 [K08047; EC 4.6.1.1]
- ADCY8 (111549769): adenylate cyclase type 8 isoform X1 [K08048; EC 4.6.1.1]
- ADCY9 (111551667): adenylate cyclase type 9 isoform X1 [K08049; EC 4.6.1.1]
- GRK6 (111521617): G protein-coupled receptor kinase 6 isoform X1 [K08291; EC 2.7.11.16]
- GRK4 (111539096): G protein-coupled receptor kinase 4 isoform X2 [K08291; EC 2.7.11.16]
- GRK5 (111550779): G protein-coupled receptor kinase 5 isoform X1 [K08291; EC 2.7.11.16]
- PDE4A (111527712): cAMP-specific 3',5'-cyclic phosphodiesterase 4A isoform X1 [K13293; EC 3.1.4.53]
- PDE4B (111541291): cAMP-specific 3',5'-cyclic phosphodiesterase 4B isoform X1 [K13293; EC 3.1.4.53]
- PDE4D (111541610): cAMP-specific 3',5'-cyclic phosphodiesterase 4D isoform X1 [K13293; EC 3.1.4.53]
- PDE4C (111554314): cAMP-specific 3',5'-cyclic phosphodiesterase 4C isoform X1 [K13293; EC 3.1.4.53]
- PDE3B (111555083): cGMP-inhibited 3',5'-cyclic phosphodiesterase B isoform X1 [K13296; EC 3.1.4.17]
- PDE11A (111542770): dual 3',5'-cyclic-AMP and -GMP phosphodiesterase 11A isoform X1 [K13298; EC 3.1.4.17, 3.1.4.35]
- PDE1C (111522210): calcium\/calmodulin-dependent 3',5'-cyclic nucleotide phosphodiesterase 1C isoform X1 [K13755; EC 3.1.4.17]
- PDE1B (111541898): calcium\/calmodulin-dependent 3',5'-cyclic nucleotide phosphodiesterase 1B isoform X1 [K13755; EC 3.1.4.17]
- PDE1A (111542794): calcium\/calmodulin-dependent 3',5'-cyclic nucleotide phosphodiesterase 1A isoform X1 [K13755; EC 3.1.4.17]
- SLC32A1 (111553305): solute carrier family 32 (vesicular inhibitory amino acid transporter) [K15015]
- PDE2A (111540887): cGMP-dependent 3',5'-cyclic phosphodiesterase [K18283; EC 3.1.4.17]
- PDE7B (111525555): cAMP-specific 3',5'-cyclic phosphodiesterase 7B isoform X1 [K18436; EC 3.1.4.53]
- PDE7A (111549206): high affinity cAMP-specific 3',5'-cyclic phosphodiesterase 7A isoform X1 [K18436; EC 3.1.4.53]
- PDE8A (111522891): high affinity cAMP-specific and IBMX-insensitive 3',5'-cyclic phosphodiesterase 8A isoform X1 [K18437; EC 3.1.4.53]
- PDE8B (111544409): high affinity cAMP-specific and IBMX-insensitive 3',5'-cyclic phosphodiesterase 8B [K18437; EC 3.1.4.53]
- PDE10A (111550278): cAMP and cAMP-inhibited cGMP 3',5'-cyclic phosphodiesterase 10A isoform X1 [K18438; EC 3.1.4.17, 3.1.4.35]
- PDE3A (111552066): cGMP-inhibited 3',5'-cyclic phosphodiesterase A [K19021; EC 3.1.4.17]
- PRKCB (111524197): protein kinase C beta type isoform X1 [K19662; EC 2.7.11.13]
- PRKCG (111530493): protein kinase C gamma type isoform X1 [K19663; EC 2.7.11.13]

The pathway described above: Morphine addiction - Piliocolobus tephrosceles (Ugandan red Colobus)
KEGG pathway pteh05032
Class: Human Diseases > Substance dependence
